Organism: Nocardioides kongjuensis. Proteins placed by automatic annotation (unreviewed entries).

Member: phosphatidylglycerol--prolipoprotein diacylglyceryl transferase (EC 2.5.1.145). Genes: lgt (BJ958_001741, A0A852RGA0)
  L-cysteinyl-[prolipoprotein] + a 1,2-diacyl-sn-glycero-3-phospho-(1'-sn-glycerol) = an S-1,2-diacyl-sn-glyceryl-L-cysteinyl-[prolipoprotein] + sn-glycerol 1-phosphate + H(+) [RHEA:56712]

Pathway: lipoprotein biosynthesis (diacylglyceryl transfer) (protein modification) in Nocardioides kongjuensis.
